A KEGG organism pathway
Organism: Streptomyces pactum (Prokaryotes > Bacteria > Actinomycetota > Streptomyces)
Projected from a reference pathway through KEGG orthologs, so not all of it need apply to this organism.

Reactions
1-Acyl-sn-glycerol 3-phosphate => Phosphatidate. Phosphatidate + CoA <=> 1-Acyl-sn-glycerol 3-phosphate + Acyl-CoA (R02241, EC 2.3.1.51). Catalysed by 1-acyl-sn-glycerol-3-phosphate acyltransferase: B1H29_26740, B1H29_28745, B1H29_29745, B1H29_31415.
1,2-Diacyl-sn-glycerol => Triacylglycerol. Triacylglycerol + CoA <=> 1,2-Diacyl-sn-glycerol + Acyl-CoA (R02251, EC 2.3.1.20). Catalysed by wax synthase / diacylglycerol O-acyltransferase: B1H29_04200, B1H29_31210, B1H29_36060.
sn-Glycerol 3-phosphate => Glycerol. sn-Glycerol 3-phosphate + H2O <=> Glycerol + Orthophosphate (R00841, EC 3.1.3.21). Catalysed by glycerol-1-phosphatase: B1H29_28595.
Glycerol => sn-Glycerol 3-phosphate. ATP + Glycerol <=> ADP + sn-Glycerol 3-phosphate (R00847, EC 2.7.1.30). Catalysed by glycerol kinase: B1H29_01845, B1H29_29270, B1H29_30650.
Digalactosyl-diacylglycerol => 1,2-Diacyl-3-beta-D-galactosyl-sn-glycerol. Digalactosyl-diacylglycerol + H2O <=> 1,2-Diacyl-3-beta-D-galactosyl-sn-glycerol + D-Galactose (R04470, EC 3.2.1.22). Catalysed by alpha-galactosidase: B1H29_32855.
Glycerone => Glycerone phosphate. Phosphoenolpyruvate + Glycerone <=> Pyruvate + Glycerone phosphate (R01012, EC 2.7.1.121). Catalysed by phosphoenolpyruvate---glycerone phosphotransferase subunit DhaK: B1H29_33215; phosphoenolpyruvate---glycerone phosphotransferase subunit DhaL: B1H29_33210; phosphoenolpyruvate---glycerone phosphotransferase subunit DhaM: B1H29_33205.
D-Glyceraldehyde <=> D-Glycerate. D-Glyceraldehyde + NAD+ + H2O <=> D-Glycerate + NADH + H+ (R01752, EC 1.2.1.3). Catalysed by aldehyde dehydrogenase (NAD+): B1H29_13905, B1H29_16780, B1H29_29010, B1H29_33520.
D-Glycerate => 2-Phospho-D-glycerate. D-Glycerate + ATP <=> 2-Phospho-D-glycerate + ADP (R08572, EC 2.7.1.165). Catalysed by glycerate 2-kinase: B1H29_06790.
Glycerol <=> D-Glyceraldehyde. Glycerol + NADP+ <=> D-Glyceraldehyde + NADPH + H+ (R01041, EC 1.1.1.2). Catalysed by alcohol dehydrogenase (NADP+): B1H29_13780, B1H29_20555.

The pathway described above: Glycerolipid metabolism - Streptomyces pactum
KEGG pathway spac00561
Class: Metabolism > Lipid metabolism
